MapMan bin: Redox homeostasis > thiol-based redox regulation > thioredoxin activities > plastidial thioredoxin (CDSP32)
Species: Zoysia japonica ssp. nagirizaki
Database: MapMan bin assignment (PLAZA 5.0)
Identifier: 10.4.3.10
Parent bin: Redox homeostasis > thiol-based redox regulation > thioredoxin activities

Genes assigned to this bin (1):
- Zjn_sc00001.1.g10260.1.am.mk
